avenacin biosynthesis, initial reactions

Organism: Kalanchoe fedtschenkoi
Source: KfedtschenkoiCyc enzyme list, placed on PMN pathways by enzyme name (computationally predicted pathway/genome database)

Identifier: PWY-6115
Pathway class: Triterpenoid Biosynthesis
Linked pathways: cycloartenol -> phytosterol biosynthesis (plants); (3S)-2,3-epoxy-2,3-dihydrosqualene -> epoxysqualene biosynthesis
Evidence in the reference record: computational

Summary (from the reference record of this pathway):
avenacin is a antifungal saponins in which the aglycones are β-amyrin-derived pentacyclic triterpenoids esterified with either N-methylanthranilic acid or benzoic acid, and the sugar unit is a branched trisaccharide. They are found exclusively in Avena oat roots and have been implicated in the resistance of Avena seedlings to the fungal soil pathogen Gaeumannomyces graminis var. tritici, the causal agent of `take-all' disease of wheat and barley. The pentacyclic triterpenoid part of the avenacins, in common with the tetracyclic triterpenoid ring system of the phytosterols and their conjugates, is formed from mevalonic acid by way of isopentenyl diphosphate, farnesyl diphosphate and 2,3-oxidosqualene. The avenacin and phytosterol pathways then diverge with the cyclization of (3S)-2,3-epoxy-2,3-dihydrosqualene to form the β-amyrin needed for avenacin biosynthesis and the cycloartenol needed for phytosterol biosynthesis. The formation of avenacin from β-amyrin requires: (i) extensive oxyfunctionalization of the pentacyclic triterpenoid nucleus of b- amyrin, (ii) esterification of the partly or fully functionalized β-amyrin nucleus with either N-methylanthranilic acid, avenacin A-1 and B-1 or benzoic acid avenacin A-2 and B-2 [PMID 10872206].

Reaction steps:
1. (3S)-2,3-epoxy-2,3-dihydrosqualene => β-amyrin (EC 5.4.99.39; RXN-7570)
   enzyme: beta-amyrin synthase, encoded by Kaladp0053s0286, Kaladp0031s0003, Kaladp0031s0005, Kaladp0087s0124, Kaladp0087s0125, Kaladp0008s0112, Kaladp0030s0141, Kaladp0030s0154, Kaladp0030s0156, Kaladp0488s0022, Kaladp0955s0014, Kaladp0955s0015, Kaladp0023s0030, Kaladp0080s0128, Kaladp1222s0027, Kaladp1222s0028, Kaladp1317s0001, Kaladp0032s0150, Kaladp0048s0617, Kaladp0048s0620, Kaladp0048s0613, Kaladp0048s0618
2. (3S)-2,3-epoxy-2,3-dihydrosqualene => cycloartenol (EC 5.4.99.8; CYCLOARTENOL-SYNTHASE-RXN)
   enzyme: cycloartenol synthase, encoded by Kaladp0098s0213, Kaladp0068s0135, Kaladp0068s0137, Kaladp0250s0010, Kaladp0250s0012, Kaladp0067s0260

Genes (28): Kaladp0053s0286, Kaladp0031s0003, Kaladp0031s0005, Kaladp0087s0124, Kaladp0087s0125, Kaladp0008s0112, Kaladp0030s0141, Kaladp0030s0154, Kaladp0030s0156, Kaladp0488s0022, Kaladp0955s0014, Kaladp0955s0015, Kaladp0023s0030, Kaladp0080s0128, Kaladp1222s0027, Kaladp1222s0028, Kaladp1317s0001, Kaladp0032s0150, Kaladp0048s0617, Kaladp0048s0620, Kaladp0048s0613, Kaladp0048s0618, Kaladp0098s0213, Kaladp0068s0135, Kaladp0068s0137, Kaladp0250s0010, Kaladp0250s0012, Kaladp0067s0260
